# Vesicle trafficking > post-Golgi trafficking > vesicle tethering > RAB-GTPase guanyl-nucleotide exchange

Organism: Anthoceros agrestis
Source: MapMan bin assignment (PLAZA 5.0)

Vesicle trafficking > post-Golgi trafficking > vesicle tethering > RAB-GTPase guanyl-nucleotide exchange > RAB-H1 GTPase nucleotide exchange factor (LOT) (1):
AagrBONN_evm.TU.Sc2ySwM_228.3324

Identifier: 22.3.4.3
Parent bin: Vesicle trafficking > post-Golgi trafficking > vesicle tethering
Child terms with annotated genes: Vesicle trafficking > post-Golgi trafficking > vesicle tethering > RAB-GTPase guanyl-nucleotide exchange > RAB-H1 GTPase nucleotide exchange factor (LOT) (1)
